Pentose phosphate pathway in Thermobaculum terrenum ATCC BAA 798
Subsystem of EMBL GEMs Thermobaculum terrenum ATCC BAA 798, a genome-scale metabolic model of Thermobaculum terrenum ATCC BAA 798. It holds 13 reactions and 14 genes.
The model file names no subsystems; reactions are grouped by the subsystem or pathway that their identifiers have in BiGG, VMH, KEGG or MetaCyc, so a group may be only a fragment of its pathway.

- 2-Dehydro-3-deoxy-D-gluconate 6-phosphate => Glyceraldehyde 3-phosphate + Pyruvate in the cytosol. 2-dehydro-3-deoxy-phosphogluconate aldolase (EC 4.1.2.55), encoded by WP_012876648.1.
- Glyceraldehyde 3-phosphate + Sedoheptulose 7-phosphate <=> D-Erythrose 4-phosphate + D-Fructose 6-phosphate in the cytosol. Transaldolase (EC 2.2.1.2), encoded by WP_049822929.1.
- Sedoheptulose 1,7-bisphosphate <=> Dihydroxyacetone phosphate + D-Erythrose 4-phosphate in the cytosol. Sedoheptulose 1,7-bisphosphate D-glyceraldehyde-3-phosphate-lyase (EC 4.1.2.13), no gene assigned.
- D-Erythrose 4-phosphate + D-Xylulose 5-phosphate <=> D-Fructose 6-phosphate + Glyceraldehyde 3-phosphate in the cytosol. Transketolase (EC 2.2.1.1), encoded by WP_012874371.1 or (WP_012875467.1 and WP_012875468.1).
- Alpha-D-Ribose 5-phosphate + D-Xylulose 5-phosphate <=> Glyceraldehyde 3-phosphate + Sedoheptulose 7-phosphate in the cytosol. Transketolase (EC 2.2.1.1), encoded by WP_012874371.1 or (WP_012875467.1 and WP_012875468.1).
- ATP + Sedoheptulose 7-phosphate => ADP + H+ + Sedoheptulose 1,7-bisphosphate in the cytosol. Phosphofructokinase (s7p) (EC 2.7.1.11), encoded by WP_012874631.1.
- D-Glucose 6-phosphate + NADP+ <=> 6-phospho-D-glucono-1,5-lactone + H+ + NADPH in the cytosol. Glucose 6-phosphate dehydrogenase (EC 1.1.1.49), encoded by WP_012874370.1.
- 6-phospho-D-glucono-1,5-lactone + H2O => 6-Phospho-D-gluconate + H+ in the cytosol. 6-phosphogluconolactonase (EC 3.1.1.31), encoded by WP_012874369.1.
- 6-Phospho-D-gluconate + NADP+ => CO2 + NADPH + D-Ribulose 5-phosphate in the cytosol. Phosphogluconate dehydrogenase (EC 1.1.1.44), encoded by WP_012874785.1.
- D-Ribulose 5-phosphate <=> D-Xylulose 5-phosphate in the cytosol. Ribulose 5-phosphate 3-epimerase (EC 5.1.3.1), encoded by WP_012874244.1 or WP_012875939.1.
- Alpha-D-Ribose 5-phosphate <=> D-Ribulose 5-phosphate in the cytosol. Ribose-5-phosphate isomerase (EC 5.3.1.6), encoded by WP_012875398.1 or WP_012876403.1.
- D-Glucose 6-phosphate <=> Beta D glucose 6 phosphate in the cytosol. Glucose 6 phosphate isomerase (EC 5.3.1.9), encoded by WP_049822928.1.
- NADP+ + Beta D glucose 6 phosphate => 6-phospho-D-glucono-1,5-lactone + H+ + NADPH in the cytosol. Beta-D-Glucose-6-phosphate NADP+ 1-oxoreductase (EC 1.1.1.49), encoded by WP_012874370.1.

Genes: WP_012876648.1, WP_012874370.1, WP_049822928.1, WP_012874785.1, WP_012874631.1, WP_012874369.1, WP_012874244.1, WP_012875939.1, WP_012875398.1, WP_012876403.1, WP_049822929.1, WP_012874371.1, WP_012875467.1, WP_012875468.1